# Pyruvate metabolism - Bacillus smithii
KEGG pathway bsm00620
Organism: Bacillus smithii (Prokaryotes > Bacteria > Bacilli > Bacillus)
Derived from the reference map by orthology, which does not show that the pathway is active here.
Class: Metabolism > Carbohydrate metabolism

## Pyruvate oxidation, pyruvate => acetyl-CoA (module M00307, complete in this genome)
Step 1: Pyruvate + Thiamin diphosphate => 2-(alpha-Hydroxyethyl)thiamine diphosphate. Pyruvate + Thiamin diphosphate <=> 2-(alpha-Hydroxyethyl)thiamine diphosphate + CO2 (R00014, EC 1.2.4.1). Catalysed by pyruvate dehydrogenase E1 component subunit alpha: BSM4216_1415; pyruvate dehydrogenase E1 component subunit beta: BSM4216_1416.
Step 2: 2-(alpha-Hydroxyethyl)thiamine diphosphate + Enzyme N6-(lipoyl)lysine <=> [Dihydrolipoyllysine-residue acetyltransferase] S-acetyldihydrolipoyllysine + Thiamin diphosphate (R03270, EC 1.2.4.1). Catalysed by pyruvate dehydrogenase E1 component subunit alpha: BSM4216_1415; pyruvate dehydrogenase E1 component subunit beta: BSM4216_1416.
Step 3: [Dihydrolipoyllysine-residue acetyltransferase] S-acetyldihydrolipoyllysine <=> Acetyl-CoA + Enzyme N6-(dihydrolipoyl)lysine. Acetyl-CoA + Enzyme N6-(dihydrolipoyl)lysine <=> CoA + [Dihydrolipoyllysine-residue acetyltransferase] S-acetyldihydrolipoyllysine (R02569, EC 2.3.1.12). Catalysed by pyruvate dehydrogenase E2 component (dihydrolipoyllysine-residue acetyltransferase): BSM4216_0264, BSM4216_0608, BSM4216_1417.
* Alternative to steps 1-3: Pyruvate => Acetyl-CoA. Pyruvate + CoA + NAD+ <=> Acetyl-CoA + CO2 + NADH + H+ (R00209, EC 1.2.1.104). Catalysed by pyruvate dehydrogenase E1 component subunit alpha: BSM4216_1415; pyruvate dehydrogenase E1 component subunit beta: BSM4216_1416; dihydrolipoyl dehydrogenase: BSM4216_0609, BSM4216_1418, BSM4216_2491; pyruvate dehydrogenase E2 component (dihydrolipoyllysine-residue acetyltransferase): BSM4216_0264, BSM4216_0608, BSM4216_1417. Alternatively: 2 Reduced ferredoxin + Acetyl-CoA + CO2 + 2 H+ <=> 2 Oxidized ferredoxin + Pyruvate + CoA (R01196, EC 1.2.7.11). Catalysed by 2-oxoglutarate/2-oxoacid ferredoxin oxidoreductase subunit alpha: BSM4216_2038; 2-oxoglutarate/2-oxoacid ferredoxin oxidoreductase subunit beta: BSM4216_2037.
Step 4: Enzyme N6-(dihydrolipoyl)lysine <=> Enzyme N6-(lipoyl)lysine. Enzyme N6-(dihydrolipoyl)lysine + NAD+ <=> Enzyme N6-(lipoyl)lysine + NADH + H+ (R07618, EC 1.8.1.4). Catalysed by dihydrolipoyl dehydrogenase: BSM4216_0609, BSM4216_1418, BSM4216_2491.

## Further reactions
* Oxaloacetate <=> (S)-Malate. (S)-Malate + NAD+ <=> Oxaloacetate + NADH + H+ (R00342, EC 1.1.1.37). Catalysed by malate dehydrogenase: BSM4216_2849.
* Phosphoenolpyruvate => Pyruvate. ATP + Pyruvate <=> ADP + Phosphoenolpyruvate (R00200, EC 2.7.1.40). Catalysed by pyruvate kinase: BSM4216_2858.
* Acetyl phosphate => Acetate. Acetyl phosphate + H2O <=> Acetate + Orthophosphate (R00317, EC 3.6.1.7). Catalysed by acylphosphatase: BSM4216_2075.
* Acetate <=> Acetyl adenylate. ATP + Acetate <=> Diphosphate + Acetyl adenylate (R00316, EC 6.2.1.1). Catalysed by acetyl-CoA synthetase: BSM4216_2895, BSM4216_2909.
* Acetyl adenylate <=> Acetyl-CoA. Acetyl adenylate + CoA <=> AMP + Acetyl-CoA (R00236, EC 6.2.1.1). Catalysed by acetyl-CoA synthetase: BSM4216_2895, BSM4216_2909.
* Acetyl-CoA => Acetoacetyl-CoA. 2 Acetyl-CoA <=> CoA + Acetoacetyl-CoA (R00238, EC 2.3.1.9). Catalysed by acetyl-CoA C-acetyltransferase: BSM4216_0389, BSM4216_2113, BSM4216_3706.
* Acetyl-CoA => (S)-Malate. (S)-Malate + CoA <=> Acetyl-CoA + H2O + Glyoxylate (R00472, EC 2.3.3.9). Catalysed by malate synthase: BSM4216_3412.
* (S)-Malate <=> Pyruvate. (S)-Malate + NAD+ <=> Pyruvate + CO2 + NADH + H+ (R00214, EC 1.1.1.38). Catalysed by malate dehydrogenase (oxaloacetate-decarboxylating): BSM4216_2864.
* Pyruvate => Oxaloacetate. ATP + Pyruvate + HCO3- <=> ADP + Orthophosphate + Oxaloacetate (R00344, EC 6.4.1.1). Catalysed by pyruvate carboxylase: BSM4216_1443.
* Acetate <=> Acetyl-CoA. Succinyl-CoA + Acetate <=> Acetyl-CoA + Succinate (R10343, EC 2.8.3.18). Catalysed by succinyl-CoA:acetate CoA-transferase: BSM4216_3763.
* Acetyl-CoA => Malonyl-CoA. ATP + Acetyl-CoA + HCO3- <=> ADP + Orthophosphate + Malonyl-CoA (R00742, EC 6.4.1.2). Catalysed by acetyl-CoA carboxylase, biotin carboxylase subunit: BSM4216_2512, BSM4216_3149; acetyl-CoA carboxylase biotin carboxyl carrier protein: BSM4216_2513, BSM4216_3148.
* Acetyl-CoA => alpha-Isopropylmalate. alpha-Isopropylmalate + CoA <=> Acetyl-CoA + 3-Methyl-2-oxobutanoic acid + H2O (R01213, EC 2.3.3.13). Catalysed by 2-isopropylmalate synthase: BSM4216_0966.
* (R)-Lactate => Pyruvate. (R)-Lactate + 2 Ferricytochrome c <=> Pyruvate + 2 Ferrocytochrome c + 2 H+ (R00197, EC 1.1.2.4). Catalysed by D-lactate dehydrogenase (cytochrome): BSM4216_3668.
* Oxaloacetate <=> Phosphoenolpyruvate. ATP + Oxaloacetate <=> ADP + Phosphoenolpyruvate + CO2 (R00341, EC 4.1.1.49). Catalysed by phosphoenolpyruvate carboxykinase (ATP): BSM4216_2972.
* Phosphoenolpyruvate => Pyruvate. Nucleoside triphosphate + Pyruvate <=> NDP + Phosphoenolpyruvate (R02320, EC 2.7.1.40). Catalysed by pyruvate kinase: BSM4216_2858.
* (S)-Malate <=> Fumarate. (S)-Malate <=> Fumarate + H2O (R01082, EC 4.2.1.2). Catalysed by fumarate hydratase, class I: BSM4216_0781; fumarate hydratase, class II: BSM4216_0974.
* (S)-Malate <=> Oxaloacetate. (S)-Malate + FAD <=> Oxaloacetate + FADH2 (R01257, EC 1.1.5.4). Catalysed by malate dehydrogenase (quinone): BSM4216_1186.
* (S)-Lactate <=> Pyruvate. (S)-Lactate + NAD+ <=> Pyruvate + NADH + H+ (R00703, EC 1.1.1.27). Catalysed by L-lactate dehydrogenase: BSM4216_1297.
* Acetaldehyde <=> Acetyl-CoA. Acetaldehyde + CoA + NAD+ <=> Acetyl-CoA + NADH + H+ (R00228, EC 1.2.1.10). Catalysed by acetaldehyde/propanal dehydrogenase: BSM4216_0948.
* Acetaldehyde <=> Acetate. Acetaldehyde + NAD+ + H2O <=> Acetate + NADH + H+ (R00710, EC 1.2.1.3). Catalysed by aldehyde dehydrogenase (NAD+): BSM4216_1665.
* Ethanol <=> Acetaldehyde. Ethanol + NAD+ <=> Acetaldehyde + NADH + H+ (R00754, EC 1.1.1.1). Catalysed by alcohol dehydrogenase, propanol-preferring: BSM4216_0410, BSM4216_0631, BSM4216_1809.
* (R)-S-Lactoylglutathione => (R)-Lactate. (R)-S-Lactoylglutathione + H2O <=> Glutathione + (R)-Lactate (R01736, EC 3.1.2.6). Catalysed by hydroxyacylglutathione hydrolase: BSM4216_2553.
* Methylglyoxal <=> (S)-Lactaldehyde. (S)-Lactaldehyde + NADP+ <=> Methylglyoxal + NADPH + H+ (R02260, EC 1.1.1.283). Catalysed by methylglyoxal/glyoxal reductase: BSM4216_0931.
* (R)-S-Lactoylglutathione <=> Methylglyoxal. (R)-S-Lactoylglutathione <=> Glutathione + Methylglyoxal (R02530, EC 4.4.1.5). Catalysed by lactoylglutathione lyase: BSM4216_0216.

## Other genes on the map
* BSM4216_2860: Acetyl-coenzyme
* BSM4216_2861: Acetyl-coenzyme
* BSM4216_1048: Fumarylacetoacetate hydrolase family protein [K29029; EC 5.3.2.2]

## Modules complete in this genome
* Pyruvate oxidation, pyruvate => acetyl-CoA (M00307)
